Hexose metabolism in Botrimarina hoheduenensis

Class: Carbohydrate metabolism. Proteins placed by automatic annotation (unreviewed entries).

Member: aldose 1-epimerase (EC 5.1.3.3). Genes: mro (Pla111_26280, A0A5C5VVG1)
  alpha-D-glucose = beta-D-glucose [RHEA:10264]
